Pseudomonas_syringae_pv._aesculi_str._2250_SEED_model (yw595/SEED): Valine, leucine and isoleucine degradation
Organism: Pseudomonas amygdali pv. aesculi str. 2250
12 reactions and 15 genes.
The model file names no subsystems; reactions are grouped by the subsystem or pathway that their identifiers have in BiGG, VMH, KEGG or MetaCyc, so a group may be only a fragment of its pathway.

reaction | equation | compartment | EC | gene rule | PMID
L-Isoleucine:2-oxoglutarate aminotransferase | 2-Oxoglutarate + L-Isoleucine ⇌ L-Glutamate + 3MOP | cytosol | 2.6.1.42 | peg.662 | -
L-Leucine:2-oxoglutarate aminotransferase | 2-Oxoglutarate + L-Leucine ⇌ L-Glutamate + 4MOP | cytosol | 2.6.1.6 | peg.662 | -
L-Valine:2-oxoglutarate aminotransferase | 2-Oxoglutarate + L-Valine ⇌ L-Glutamate + 3-Methyl-2-oxobutanoate | cytosol | 2.6.1.6 | peg.662 | -
(S)-3-Hydroxyisobutyryl-CoA hydro-lyase | H2O + Methacrylyl-CoA ⇌ (S)-3-Hydroxyisobutyryl-CoA | cytosol | 4.2.1.17 | (peg.1382) or (peg.21) or (peg.2622) | -
(S)-3-Hydroxyisobutyryl-CoA hydrolase | H2O + (S)-3-Hydroxyisobutyryl-CoA → CoA + H+ + 3-Hydroxyisobutyrate | cytosol | 3.1.2.4 | peg.3773 | -
(S)-3-Hydroxy-3-methylglutaryl-CoA hydro-lyase | HMG-CoA ⇌ H2O + 3-Methylglutaconyl-CoA | cytosol | 4.2.1.18 | peg.2602 | -
3-Methylcrotonoyl-CoA:carbon-dioxide ligase (ADP-forming) | ATP + H2CO3 + Dimethylacryloyl-CoA ⇌ ADP + Phosphate + H+ + 3-Methylglutaconyl-CoA | cytosol | 6.4.1.4 | peg.2601 and peg.2603 | -
(2S,3S)-3-hydroxy-2-methylbutanoyl-CoA:NAD+ oxidoreductase | NAD + 2-methyl-3-hydroxy-butyryl-CoA ⇌ NADH + H+ + 2-Methylacetoacetyl-CoA | cytosol | 1.1.1.35 | peg.1382 | -
Propanoyl-CoA:acetyl-CoA C-acyltransferase | Acetyl-CoA + Propionyl-CoA ⇌ CoA + 2-Methylacetoacetyl-CoA | cytosol | 2.3.1.16 | (peg.1194 and peg.1383) or (peg.181) or (peg.4849) | -
3-Methylbutanoyl-CoA:(acceptor) 2,3-oxidoreductase | FAD + Isovaleryl-CoA ⇌ FADH2 + Dimethylacryloyl-CoA | cytosol | 1.3.99.3 | peg.2600 | -
L-Alanine:3-oxopropanoate aminotransferase | L-Alanine + 3-Oxo-2-methylpropanoate ⇌ Pyruvate + L-3-Amino-isobutyrate | cytosol | 2.6.1.18 | peg.2856 and peg.4926 | -
(2S,3S)-3-Hydroxy-2-methylbutanoyl-CoA hydro-liase | 2-methyl-3-hydroxy-butyryl-CoA ⇌ H2O + Tiglyl-CoA | cytosol | 4.2.1.17 | peg.1382 | -

Genes: peg.662, peg.1382, peg.21, peg.2622, peg.2602, peg.2600, peg.1194, peg.1383, peg.181, peg.4849, peg.3773, peg.2601, peg.2603, peg.2856, peg.4926